Alanine and aspartate metabolism in Porphyromonas endodontalis ATCC 35406
Subsystem of AGORA2 Porphyromonas endodontalis ATCC 35406, a genome-scale metabolic model of Porphyromonas endodontalis ATCC 35406, version 2.01. It holds 6 reactions and 5 genes.
Reactions are grouped by the subsystem they have in other AGORA2 strains.

reaction | equation | compartment | EC | gene rule | PMID
ALAR: Alanine Racemase | L-alanine <-> D-alanine | cytoplasm | 5.1.1.1 | 553175.3.1388.peg | -
ALAALA: D-alanine--D-alanine ligase (EC 6.3.2.4) | 2 D-alanine + ATP -> ADP + D-Alanyl-D-alanine + H+ + phosphate | cytoplasm | 6.3.2.4 | - | -
ARGSL: Argininosuccinate Lyase | N(omega)-(L-Arginino)succinate <-> L-arginine + Fumarate | cytoplasm | 4.3.2.1 | 553175.3.1186_25.peg | -
NACASPAH: N-Acetyl-L-Aspartate Amidohydrolase | N-acetyl-L-aspartate(2-) + H2O -> Acetate + L-aspartate | cytoplasm | 3.5.1.15 | g.2242.peg.705 | -
ASPT: L-aspartase | L-aspartate -> Fumarate + Ammonium | cytoplasm | 4.3.1.1 | 553175.3.peg.1772 | -
r0127: L-Asparagine Amidohydrolase / Cyanoamino Acid Metabolism / Nitrogen Metabolism Ec:3.5.1.1 Ec:3.5.1.38 | L-asparagine + H2O -> L-aspartate + Ammonium | cytoplasm | 3.5.1.38 | 553175.3.305_16.peg | -